# Biosynthesis of unsaturated fatty acids - Streptomyces viridifaciens
KEGG pathway svr01040
Organism: Streptomyces viridifaciens (Prokaryotes > Bacteria > Actinomycetota > Streptomyces)
The steps and any description are KEGG's general ones. This genome's genes are matched to them by orthology.
Class: Metabolism > Lipid metabolism

Reactions
Palmitoyl-CoA => Hexadecanoic acid. Palmitoyl-CoA + H2O <=> CoA + Hexadecanoic acid (R01274, EC 3.1.2.20). Catalysed by acyl-CoA thioesterase II: CP971_05725, CP971_08425.
Octadecanoyl-[acyl-carrier protein] => Oleoyl-[acyl-carrier protein]. Octadecanoyl-[acyl-carrier protein] + 2 Reduced ferredoxin + Oxygen + 2 H+ <=> Oleoyl-[acyl-carrier protein] + 2 Oxidized ferredoxin + 2 H2O (R03370, EC 1.14.19.2). Catalysed by acyl-[acyl-carrier protein] desaturase: CP971_10270.
Stearoyl-CoA => Oleoyl-CoA. Stearoyl-CoA + 2 Ferrocytochrome b5 + Oxygen + 2 H+ <=> Oleoyl-CoA + 2 Ferricytochrome b5 + 2 H2O (R02222, EC 1.14.19.1). Catalysed by stearoyl-CoA desaturase (Delta-9 desaturase): CP971_13510.
Palmitoyl-CoA => Palmitoleoyl-CoA. Palmitoyl-CoA + 2 Ferrocytochrome b5 + Oxygen + 2 H+ <=> Palmitoleoyl-CoA + 2 Ferricytochrome b5 + 2 H2O (R12173, EC 1.14.19.1). Catalysed by stearoyl-CoA desaturase (Delta-9 desaturase): CP971_13510.
